Protoporphyrin-IX biosynthesis in Zunongwangia mangrovi

Class: Porphyrin-containing compound metabolism. Proteins placed by automatic annotation (unreviewed entries).

Sub-pathway: 5-aminolevulinate from L-glutamyl-tRNA(Glu)
Step 1 of 2: glutamyl-tRNA reductase (EC 1.2.1.70). Genes: hemA (SAMN04487907_101597, A0A1I1DSM0)
  (S)-4-amino-5-oxopentanoate + tRNA(Glu) + NADP(+) = L-glutamyl-tRNA(Glu) + NADPH + H(+) [RHEA:12344]
Step 2 of 2: glutamate-1-semialdehyde 2,1-aminomutase (EC 5.4.3.8). Genes: hemL (SAMN04487907_1011086, A0A1I1ERJ9)
  (S)-4-amino-5-oxopentanoate = 5-aminolevulinate [RHEA:14265]

Sub-pathway: coproporphyrinogen-III from 5-aminolevulinate
Step 1 of 4: porphobilinogen synthase (EC 4.2.1.24). Genes: SAMN04487907_101589 (A0A1I1DTJ4)
  2 5-aminolevulinate = porphobilinogen + 2 H2O + H(+) [RHEA:24064]
Step 4 of 4: uroporphyrinogen decarboxylase (EC 4.1.1.37). Genes: hemE (SAMN04487907_101594, A0A1I1DTV1)
  uroporphyrinogen III + 4 H(+) = coproporphyrinogen III + 4 CO2 [RHEA:19865]

Sub-pathway: protoporphyrinogen-IX from coproporphyrinogen-III (AdoMet route)
Step 1 of 1: coproporphyrinogen dehydrogenase (EC 1.3.98.3). Genes: SAMN04487907_108172 (A0A1I1LUP8)
  coproporphyrinogen III + 2 S-adenosyl-L-methionine = protoporphyrinogen IX + 2 5'-deoxyadenosine + 2 L-methionine + 2 CO2 [RHEA:15425]

Sub-pathway: protoporphyrin-IX from protoporphyrinogen-IX
Step 1 of 1. Genes: SAMN04487907_101602 (A0A1I1DZH0)
  protoporphyrinogen IX + 3 A = protoporphyrin IX + 3 AH2 [RHEA:62000]
Step 1 of 1: protoporphyrinogen IX dehydrogenase (quinone) (EC 1.3.5.3). Genes: hemG (SAMN04487907_1084, A0A1I1LNX5)
  protoporphyrinogen IX + 3 a ubiquinone = protoporphyrin IX + 3 a ubiquinol [RHEA:63936]
  protoporphyrinogen IX + 3 a menaquinone = protoporphyrin IX + 3 a menaquinol [RHEA:27409]
  protoporphyrinogen IX + 3 a quinone = protoporphyrin IX + 3 a quinol [RHEA:65032]
